Pyruvate metabolism - Aromatoleum aromaticum
KEGG pathway eba00620
Organism: Aromatoleum aromaticum (Prokaryotes > Bacteria > Betaproteobacteria > Aromatoleum)
Derived from the reference map by orthology, which does not show that the pathway is active here.
Class: Metabolism > Carbohydrate metabolism

Pyruvate oxidation, pyruvate => acetyl-CoA (module M00307, complete in this genome)
1) Pyruvate + Thiamin diphosphate => 2-(alpha-Hydroxyethyl)thiamine diphosphate. Pyruvate + Thiamin diphosphate <=> 2-(alpha-Hydroxyethyl)thiamine diphosphate + CO2 (R00014, EC 1.2.4.1). Catalysed by pyruvate dehydrogenase E1 component: aceE (ebA133).
2) 2-(alpha-Hydroxyethyl)thiamine diphosphate + Enzyme N6-(lipoyl)lysine <=> [Dihydrolipoyllysine-residue acetyltransferase] S-acetyldihydrolipoyllysine + Thiamin diphosphate (R03270, EC 1.2.4.1). Catalysed by pyruvate dehydrogenase E1 component: aceE.
3) [Dihydrolipoyllysine-residue acetyltransferase] S-acetyldihydrolipoyllysine <=> Acetyl-CoA + Enzyme N6-(dihydrolipoyl)lysine. Acetyl-CoA + Enzyme N6-(dihydrolipoyl)lysine <=> CoA + [Dihydrolipoyllysine-residue acetyltransferase] S-acetyldihydrolipoyllysine (R02569, EC 2.3.1.12). Catalysed by pyruvate dehydrogenase E2 component (dihydrolipoyllysine-residue acetyltransferase): aceF (ebA135).
Alternative to steps 1-3: Pyruvate => Acetyl-CoA. Pyruvate + CoA + NAD+ <=> Acetyl-CoA + CO2 + NADH + H+ (R00209, EC 1.2.1.104). Catalysed by pyruvate dehydrogenase E1 component: aceE; dihydrolipoyl dehydrogenase: lpd (ebA136), ldp (ebA6683); pyruvate dehydrogenase E2 component (dihydrolipoyllysine-residue acetyltransferase): aceF. Alternatively: 2 Reduced ferredoxin + Acetyl-CoA + CO2 + 2 H+ <=> 2 Oxidized ferredoxin + Pyruvate + CoA (R01196, EC 1.2.7.11). Catalysed by 2-oxoglutarate/2-oxoacid ferredoxin oxidoreductase subunit alpha: korA2 (ebA3149), korA (ebA4588), korA1 (p2A13); 2-oxoglutarate/2-oxoacid ferredoxin oxidoreductase subunit beta: korB2 (ebA3150), korB (ebA4589), korB1 (p2A16).
4) Enzyme N6-(dihydrolipoyl)lysine <=> Enzyme N6-(lipoyl)lysine. Enzyme N6-(dihydrolipoyl)lysine + NAD+ <=> Enzyme N6-(lipoyl)lysine + NADH + H+ (R07618, EC 1.8.1.4). Catalysed by dihydrolipoyl dehydrogenase: lpd, ldp.

Phosphate acetyltransferase-acetate kinase pathway, acetyl-CoA => acetate (module M00579, complete in this genome)
1) Acetyl-CoA <=> Acetyl phosphate. Acetyl-CoA + Orthophosphate <=> CoA + Acetyl phosphate (R00230, EC 2.3.1.8). Catalysed by phosphate acetyltransferase: pta (ebA2247).
2) Acetyl phosphate <=> Acetate. ATP + Acetate <=> ADP + Acetyl phosphate (R00315, EC 2.7.2.1). Catalysed by acetate kinase: ackA (ebA2248), ebA4979.

CAM (Crassulacean acid metabolism), dark (module M00168, complete in this genome)
1) Phosphoenolpyruvate + CO2 => Oxaloacetate. Orthophosphate + Oxaloacetate <=> H2O + Phosphoenolpyruvate + CO2 (R00345, EC 4.1.1.31). Catalysed by phosphoenolpyruvate carboxylase: ppc (ebA1167).
2) Oxaloacetate <=> (S)-Malate. (S)-Malate + NAD+ <=> Oxaloacetate + NADH + H+ (R00342, EC 1.1.1.37). Catalysed by malate dehydrogenase: mdh (ebA6695).

Further reactions
(S)-Malate <=> Pyruvate + CO2. (S)-Malate + NADP+ <=> Pyruvate + CO2 + NADPH + H+ (R00216, EC 1.1.1.40). Catalysed by malate dehydrogenase (oxaloacetate-decarboxylating)(NADP+): maeB2 (ebA4043), maeB1 (ebA4392).
Pyruvate <=> Phosphoenolpyruvate. ATP + Pyruvate + H2O <=> AMP + Phosphoenolpyruvate + Orthophosphate (R00199, EC 2.7.9.2). Catalysed by pyruvate, water dikinase: ppsA (ebA5781), ppsB (ebA5783), pps (ebA5830).
Phosphoenolpyruvate => Pyruvate. ATP + Pyruvate <=> ADP + Phosphoenolpyruvate (R00200, EC 2.7.1.40). Catalysed by pyruvate kinase: pykA (ebA1105).
Acetate <=> Acetyl-CoA. ATP + Acetate + CoA <=> ADP + Acetyl-CoA + Orthophosphate (R00229, EC 6.2.1.13). Catalysed by acetate---CoA ligase (ADP-forming): ebA2194, ferA (ebA5611), ferA (ebA5667).
Acetate <=> Acetyl adenylate. ATP + Acetate <=> Diphosphate + Acetyl adenylate (R00316, EC 6.2.1.1). Catalysed by acetyl-CoA synthetase: acsA (ebA1206), acsA (ebA172), ebA4717.
Acetyl adenylate <=> Acetyl-CoA. Acetyl adenylate + CoA <=> AMP + Acetyl-CoA (R00236, EC 6.2.1.1). Catalysed by acetyl-CoA synthetase: acsA, ebA4717.
Acetyl-CoA => Acetoacetyl-CoA. 2 Acetyl-CoA <=> CoA + Acetoacetyl-CoA (R00238, EC 2.3.1.9). Catalysed by acetyl-CoA C-acetyltransferase: fadA (c1A212), ebA3639, ebA5202, ebA5319, ebA5673, tioL (p2A409).
Acetyl-CoA => (S)-Malate. (S)-Malate + CoA <=> Acetyl-CoA + H2O + Glyoxylate (R00472, EC 2.3.3.9). Catalysed by malate synthase: glcB (ebA819).
Pyruvate => Acetate. Pyruvate + Ubiquinone + H2O <=> Acetate + Ubiquinol + CO2 (R03145, EC 1.2.5.1). Catalysed by pyruvate dehydrogenase (quinone): poxB (ebA151).
Acetyl-CoA => Malonyl-CoA. ATP + Acetyl-CoA + HCO3- <=> ADP + Orthophosphate + Malonyl-CoA (R00742, EC 6.4.1.2). Catalysed by acetyl-CoA carboxylase, biotin carboxylase subunit: accC (ebA1474), xccC (ebA316), xccC (ebA5774); acetyl-CoA carboxylase carboxyl transferase subunit alpha: accA (ebA4148); acetyl-CoA carboxylase carboxyl transferase subunit beta: accD (ebA4778); acetyl-CoA carboxylase biotin carboxyl carrier protein: accB (ebA1472), xccB (ebA5773), xccB (ebB9).
Acetyl-CoA => alpha-Isopropylmalate. alpha-Isopropylmalate + CoA <=> Acetyl-CoA + 3-Methyl-2-oxobutanoic acid + H2O (R01213, EC 2.3.3.13). Catalysed by 2-isopropylmalate synthase: leuA (ebA7154).
(R)-Lactate => Pyruvate. (R)-Lactate + 2 Ferricytochrome c <=> Pyruvate + 2 Ferrocytochrome c + 2 H+ (R00197, EC 1.1.2.4). Catalysed by D-lactate dehydrogenase (cytochrome): dldH (ebA3803).
Phosphoenolpyruvate => Pyruvate. Nucleoside triphosphate + Pyruvate <=> NDP + Phosphoenolpyruvate (R02320, EC 2.7.1.40). Catalysed by pyruvate kinase: pykA.
Oxaloacetate <=> Phosphoenolpyruvate. GTP + Oxaloacetate <=> GDP + Phosphoenolpyruvate + CO2 (R00431, EC 4.1.1.32). Catalysed by phosphoenolpyruvate carboxykinase (GTP): ppcK (ebA4040).
Oxaloacetate <=> Phosphoenolpyruvate. ITP + Oxaloacetate <=> IDP + Phosphoenolpyruvate + CO2 (R00726, EC 4.1.1.32). Catalysed by phosphoenolpyruvate carboxykinase (GTP): ppcK.
Oxaloacetate => Pyruvate. Oxaloacetate + 2 Sodium cation <=> Pyruvate + CO2 + 2 Sodium cation (R12212, EC 7.2.4.2). Catalysed by oxaloacetate decarboxylase (Na+ extruding) subunit alpha: xccA (ebA314).
(S)-Malate <=> Fumarate. (S)-Malate <=> Fumarate + H2O (R01082, EC 4.2.1.2). Catalysed by fumarate hydratase, class I: fumA (ebA173); fumarate hydratase, class II: fumC (ebA3735).
Acetaldehyde <=> Acetate. Acetaldehyde + NAD+ + H2O <=> Acetate + NADH + H+ (R00710, EC 1.2.1.3). Catalysed by aldehyde dehydrogenase (NAD+): betB (ebA4621); alcohol / (R,R)-butanediol / aldehyde dehydrogenase: ebA3118.
Acetaldehyde <=> Acetate. Acetaldehyde + NADP+ + H2O <=> Acetate + NADPH + H+ (R00711, EC 1.2.1.-). Catalysed by aldehyde dehydrogenase: dhaL (ebA2242), aldB (ebA4625).
Ethanol <=> Acetaldehyde. Ethanol + NAD+ <=> Acetaldehyde + NADH + H+ (R00754, EC 1.1.1.1). Catalysed by S-(hydroxymethyl)glutathione dehydrogenase / alcohol dehydrogenase: fdhG (ebA5713); alcohol dehydrogenase: adhB (ebA4623); alcohol / (R,R)-butanediol / aldehyde dehydrogenase: ebA3118.
(R)-S-Lactoylglutathione => (R)-Lactate. (R)-S-Lactoylglutathione + H2O <=> Glutathione + (R)-Lactate (R01736, EC 3.1.2.6). Catalysed by hydroxyacylglutathione hydrolase: ebA2717, ebA6461.
(R)-S-Lactoylglutathione <=> Methylglyoxal. (R)-S-Lactoylglutathione <=> Glutathione + Methylglyoxal (R02530, EC 4.4.1.5). Catalysed by lactoylglutathione lyase: ebA3749, gloA (ebB148).

Compounds on the reference map, across all species
Pyruvate; Acetyl-CoA; Acetate; Oxaloacetate; Succinate; Formate; Thiamin diphosphate; Phosphoenolpyruvate; Malonyl-CoA; Acetaldehyde; Fumarate; (S)-Malate; (S)-Lactate; Acetyl phosphate; (R)-Lactate; Acetoacetyl-CoA; (S)-Lactaldehyde; Ethanol; Methylglyoxal; (R)-Lactaldehyde; (R)-2-Hydroxybutane-1,2,4-tricarboxylate; (R)-2-Ethylmalate; alpha-Isopropylmalate; Acetylenedicarboxylate; (R)-S-Lactoylglutathione; 2-Hydroxyethylenedicarboxylate; 2-(alpha-Hydroxyethyl)thiamine diphosphate; Acetyl adenylate; 2-Propylmalate; Enzyme N6-(lipoyl)lysine; Enzyme N6-(dihydrolipoyl)lysine; [Dihydrolipoyllysine-residue acetyltransferase] S-acetyldihydrolipoyllysine

Modules complete in this genome
Phosphate acetyltransferase-acetate kinase pathway, acetyl-CoA => acetate (M00579)
CAM (Crassulacean acid metabolism), dark (M00168)
Pyruvate oxidation, pyruvate => acetyl-CoA (M00307)

Related pathways
Glycolysis / Gluconeogenesis; Citrate cycle (TCA cycle); Fatty acid biosynthesis; Alanine, aspartate and glutamate metabolism; Glycine, serine and threonine metabolism; Valine, leucine and isoleucine biosynthesis; Lysine biosynthesis; Glyoxylate and dicarboxylate metabolism; Propanoate metabolism; Butanoate metabolism; Nicotinate and nicotinamide metabolism
